Pentose phosphate pathway - Anaerolineaceae bacterium oral taxon 439
KEGG pathway abao00030
Organism: Anaerolineaceae bacterium oral taxon 439 (Prokaryotes > Bacteria > Chloroflexota > unclassified Anaerolineaceae)
Derived from the reference map by orthology, which does not show that the pathway is active here.
Class: Metabolism > Carbohydrate metabolism

Pentose phosphate pathway, non-oxidative phase, fructose-6P => ribose-5P (module M00007, complete in this genome)
1) D-Fructose 6-phosphate + D-Glyceraldehyde 3-phosphate <=> D-Erythrose 4-phosphate + D-Xylulose 5-phosphate (R01067, EC 2.2.1.1). Catalysed by transketolase: BEQ56_08950, BEQ56_08955, BEQ56_06125, BEQ56_06130.
2) D-Erythrose 4-phosphate + D-Fructose 6-phosphate <=> Sedoheptulose 7-phosphate + D-Glyceraldehyde 3-phosphate. Sedoheptulose 7-phosphate + D-Glyceraldehyde 3-phosphate <=> D-Erythrose 4-phosphate + D-Fructose 6-phosphate (R08575, EC 2.2.1.2). Catalysed by transaldolase / glucose-6-phosphate isomerase: BEQ56_05915.
3) Sedoheptulose 7-phosphate + D-Glyceraldehyde 3-phosphate <=> D-Ribose 5-phosphate + D-Xylulose 5-phosphate (R01641, EC 2.2.1.1). Catalysed by transketolase: BEQ56_08950, BEQ56_08955, BEQ56_06125, BEQ56_06130.
4) D-Xylulose 5-phosphate <=> D-Ribulose 5-phosphate. D-Ribulose 5-phosphate <=> D-Xylulose 5-phosphate (R01529, EC 5.1.3.1). Catalysed by ribulose-phosphate 3-epimerase: BEQ56_06045.
5) D-Ribulose 5-phosphate <=> D-Ribose 5-phosphate. D-Ribose 5-phosphate <=> D-Ribulose 5-phosphate (R01056, EC 5.3.1.6). Catalysed by ribose 5-phosphate isomerase B: BEQ56_03110.

Formaldehyde assimilation, ribulose monophosphate pathway (module M00345, complete in this genome)
1) D-Ribulose 5-phosphate + Formaldehyde <=> D-arabino-Hex-3-ulose 6-phosphate (R05338, EC 4.1.2.43). Catalysed by 3-hexulose-6-phosphate synthase: BEQ56_09840.
2) D-arabino-Hex-3-ulose 6-phosphate <=> D-Fructose 6-phosphate (R05339, EC 5.3.1.27). Catalysed by 6-phospho-3-hexuloisomerase: BEQ56_09845, BEQ56_05675.
3) D-Fructose 6-phosphate => D-Fructose 1,6-bisphosphate. ATP + D-Fructose 6-phosphate <=> ADP + D-Fructose 1,6-bisphosphate (R00756, EC 2.7.1.11). Catalysed by 6-phosphofructokinase 1: BEQ56_10765; ATP-dependent phosphofructokinase / diphosphate-dependent phosphofructokinase: BEQ56_03800, BEQ56_07050.
4) D-Fructose 1,6-bisphosphate <=> D-Glyceraldehyde 3-phosphate. D-Fructose 1,6-bisphosphate <=> Glycerone phosphate + D-Glyceraldehyde 3-phosphate (R01068, EC 4.1.2.13). Catalysed by fructose-bisphosphate aldolase, class II: BEQ56_00885, BEQ56_10315, kbaY (BEQ56_11340), BEQ56_11830, BEQ56_03795.

Pentose phosphate pathway (Pentose phosphate cycle) (module M00004, partly present)
1) beta-D-Glucose 6-phosphate => D-Glucono-1,5-lactone 6-phosphate. Reaction R02736 or R10907. No gene is listed for this step.
2) D-Glucono-1,5-lactone 6-phosphate => 6-Phospho-D-gluconate. Reaction R02035. No gene is listed for this step.
3) 6-Phospho-D-gluconate => D-Ribulose 5-phosphate. 6-Phospho-D-gluconate + NADP+ <=> D-Ribulose 5-phosphate + CO2 + NADPH + H+ (R01528, EC 1.1.1.44). Catalysed by 6-phosphogluconate dehydrogenase: BEQ56_04655. Alternatively: 6-Phospho-D-gluconate + NAD+ <=> D-Ribulose 5-phosphate + CO2 + NADH + H+ (R10221, EC 1.1.1.343). Catalysed by 6-phosphogluconate dehydrogenase: BEQ56_04655.
4) D-Ribulose 5-phosphate <=> D-Xylulose 5-phosphate. Reaction R01529 (BEQ56_06045), as in step 4 of module M00007.
5) From the product of step 3: D-Ribulose 5-phosphate <=> D-Ribose 5-phosphate. Reaction R01056 (BEQ56_03110), as in step 5 of module M00007.
6) D-Ribose 5-phosphate + D-Xylulose 5-phosphate <=> Sedoheptulose 7-phosphate + D-Glyceraldehyde 3-phosphate. Reaction R01641 (BEQ56_08950, BEQ56_08955, BEQ56_06125, BEQ56_06130), as in step 3 of module M00007.
7) Sedoheptulose 7-phosphate + D-Glyceraldehyde 3-phosphate <=> D-Erythrose 4-phosphate + D-Fructose 6-phosphate. Reaction R08575 (BEQ56_05915), as in step 2 of module M00007.
8) D-Erythrose 4-phosphate + D-Xylulose 5-phosphate <=> D-Fructose 6-phosphate + D-Glyceraldehyde 3-phosphate. Reaction R01067 (BEQ56_08950, BEQ56_08955, BEQ56_06125, BEQ56_06130), as in step 1 of module M00007.
9) D-Fructose 6-phosphate <=> alpha-D-Glucose 6-phosphate. alpha-D-Glucose 6-phosphate <=> D-Fructose 6-phosphate (R13199, EC 5.3.1.9). Catalysed by glucose-6-phosphate isomerase, archaeal: BEQ56_09835; transaldolase / glucose-6-phosphate isomerase: BEQ56_05915.
10) alpha-D-Glucose 6-phosphate <=> beta-D-Glucose 6-phosphate (R02739, EC 5.3.1.9). Catalysed by glucose-6-phosphate isomerase, archaeal: BEQ56_09835; transaldolase / glucose-6-phosphate isomerase: BEQ56_05915.

Further reactions
  D-Ribose 5-phosphate <=> 5-Phospho-alpha-D-ribose 1-diphosphate. ATP + D-Ribose 5-phosphate <=> AMP + 5-Phospho-alpha-D-ribose 1-diphosphate (R01049, EC 2.7.6.1). Catalysed by ribose-phosphate pyrophosphokinase: BEQ56_12035.
  2-Dehydro-3-deoxy-D-gluconate => 2-Dehydro-3-deoxy-6-phospho-D-gluconate. ATP + 2-Dehydro-3-deoxy-D-gluconate <=> ADP + 2-Dehydro-3-deoxy-6-phospho-D-gluconate (R01541, EC 2.7.1.45). Catalysed by 2-dehydro-3-deoxygluconokinase: BEQ56_04650.
  D-Fructose 6-phosphate <=> D-Fructose 1,6-bisphosphate. Diphosphate + D-Fructose 6-phosphate <=> Orthophosphate + D-Fructose 1,6-bisphosphate (R00764, EC 2.7.1.90). Catalysed by ATP-dependent phosphofructokinase / diphosphate-dependent phosphofructokinase: BEQ56_03800, BEQ56_07050.
  D-Fructose 1,6-bisphosphate => D-Fructose 6-phosphate. D-Fructose 1,6-bisphosphate + H2O <=> D-Fructose 6-phosphate + Orthophosphate (R00762, EC 3.1.3.11). Catalysed by fructose-1,6-bisphosphatase III: BEQ56_01250.
  alpha-D-Glucose 6-phosphate <=> beta-D-Fructose 6-phosphate (R02740, EC 5.3.1.9). Catalysed by glucose-6-phosphate isomerase, archaeal: BEQ56_09835; transaldolase / glucose-6-phosphate isomerase: BEQ56_05915.
  D-Glycerate => 2-Phospho-D-glycerate. D-Glycerate + ATP <=> 2-Phospho-D-glycerate + ADP (R08572, EC 2.7.1.165). Catalysed by glycerate 2-kinase: BEQ56_01625.
  D-Ribose <=> D-Ribose 5-phosphate. ATP + D-Ribose <=> ADP + D-Ribose 5-phosphate (R01051, EC 2.7.1.15). Catalysed by ribokinase: BEQ56_00535, BEQ56_03300, BEQ56_11105, BEQ56_00880.
  alpha-D-Ribose 1-phosphate <=> D-Ribose 5-phosphate (R01057, EC 5.4.2.2). Catalysed by phosphoglucomutase: BEQ56_10280.
  2-Deoxy-D-ribose 5-phosphate <=> D-Glyceraldehyde 3-phosphate. 2-Deoxy-D-ribose 5-phosphate <=> D-Glyceraldehyde 3-phosphate + Acetaldehyde (R01066, EC 4.1.2.4). Catalysed by deoxyribose-phosphate aldolase: BEQ56_09810.
  Deoxyribose <=> 2-Deoxy-D-ribose 5-phosphate. 2-Deoxy-D-ribose 5-phosphate + ADP <=> Deoxyribose + ATP (R02750, EC 2.7.1.15). Catalysed by ribokinase: BEQ56_00535, BEQ56_03300, BEQ56_11105, BEQ56_00880.

Modules complete in this genome
  Formaldehyde assimilation, ribulose monophosphate pathway (M00345)
  PRPP biosynthesis, ribose-5P => PRPP (M00005)
  Pentose phosphate pathway, non-oxidative phase, fructose-6P => ribose-5P (M00007)
